Organism: Populus trichocarpa
Source: MapMan bin assignment (PLAZA 5.0)

Geranyl synthase complex (4):
- LOC127905189 (heterodimeric geranylgeranyl pyrophosphate synthase small subunit, chloroplastic-like)
- LOC18099318 (geranylgeranyl pyrophosphate synthase, chloroplastic)
- LOC7474978 (heterodimeric geranylgeranyl pyrophosphate synthase small subunit, chloroplastic)
- LOC7478007 (geranylgeranyl pyrophosphate synthase, chloroplastic)

Farnesyl synthase (2):
- LOC18106014 (farnesyl pyrophosphate synthase 1)
- LOC7458466 (farnesyl pyrophosphate synthase 1)

Synthase (7):
- LOC7474978 (heterodimeric geranylgeranyl pyrophosphate synthase small subunit, chloroplastic)
- LOC7493542 (geranylgeranyl pyrophosphate synthase, chloroplastic)
- LOC18099391 (geranylgeranyl pyrophosphate synthase, chloroplastic)
- LOC18099318 (geranylgeranyl pyrophosphate synthase, chloroplastic)
- LOC127905189 (heterodimeric geranylgeranyl pyrophosphate synthase small subunit, chloroplastic-like)
- LOC7478007 (geranylgeranyl pyrophosphate synthase, chloroplastic)
- LOC18099390 (geranylgeranyl pyrophosphate synthase, chloroplastic)

MapMan bin: Secondary metabolism > terpenoids > isoprenyl diphosphate biosynthesis
Identifier: 9.1.3
Parent bin: Secondary metabolism > terpenoids
Child terms with annotated genes: Secondary metabolism > terpenoids > isoprenyl diphosphate biosynthesis > geranyl diphosphate synthase complex (4); Secondary metabolism > terpenoids > isoprenyl diphosphate biosynthesis > farnesyl diphosphate synthase (2); Secondary metabolism > terpenoids > isoprenyl diphosphate biosynthesis > isoprenyl diphosphate synthase (IDS) (7)
